AGORA2 Streptococcus constellatus subsp pharyngis SK1060: Cell wall biosynthesis
Organism: Streptococcus constellatus subsp pharyngis SK1060
59 reactions and 30 genes.

reaction | equation | compartment | EC | gene rule | PMID
CDPEAS: R07384 | CMP + 2 proton + Plasmenylethanolamine <=> 1-Alkenyl-2-acylglycerol + CDP-ethanolamine(1-) | cytosol | - | g.23362.CDS.319 or g.23362.CDS.536 | -
CDPGLYCGPT: CDP-glycerol polyglycerophosphate glycerophosphotransferase | N-Acetyl-beta-D-mannosaminyl-1,4-N-acetyl-D- glucosaminyldiphosphoundecaprenol + 45 CDPglycerol <=> 45 CMP + 45 proton + Prenol-45n teichoic acid | cytosol | - | - | -
ALAPGPL: D-alanine-polyphosphoribitol ligase | 45 D-alanine + 45 ATP + Prenol-45n teichoic acid => 45 AMP + 45 Water + 45 Diphosphate + Prenol-45n teichoic acid-alanine substituted | cytosol | - | (g.23362.CDS.2047 or g.23362.CDS.2109 or g.23362.CDS.2249) and (g.23362.CDS.2055) and (g.23362.CDS.2300) and (g.23362.CDS.1952) | -
TECAAE: Teichoic acid D-alanine substituted export | Peptidoglycan polymer (n-1 subunits) + Prenol-45n teichoic acid-alanine substituted <=> glycerol teichoic acid (n=45), linked, D-ala substituted + Undecaprenyl phosphate | cytosol | - | - | -
ACGAMT: UDP-N-acetylglucosamine:undecaprenylphosphate N-acetylglucosamine -1-phosphate transferase | UDP-N-acetyl-alpha-D-glucosamine(2-) + Undecaprenyl phosphate => UMP + Undecaprenyl diphospho N-acetyl-glucosamine | cytosol | 2.7.8.33 | g.23362.CDS.400 or g.23362.CDS.632 | -
TECA4S: Minor teichoic acid synthesis (n=30) | Water + 30 UDP-N-acetyl-D-galactosamine(2-) + 30 UDPglucose <=> minor teichoic acid (acetylgalactosamine glucose phosphate, n=30) + 30 UDP + 30 UMP | cytosol | - | - | -
PAPPT2: phospho-N-acetylmuramoyl-pentapeptide-transferase (gamma-glutamate) | UDP-N-acetylmuramoyl-L-alanyl-gamma-D-glutamyl-L-lysyl-D-alanyl-D-alanine + Undecaprenyl phosphate => Undecaprenyl-diphospho-N-acetylmuramoyl-L-alanyl-gamma-D-glutamyl-L-lysyl-D-alanyl-D-alanine + UMP | cytosol | 2.7.8.13 | g.23362.CDS.536 or g.23362.CDS.319 | -
UAGPT2: UDP-N-acetylglucosamine-N-acetylmuramyl-(pentapeptide)pyrophosphoryl-undecaprenol N-acetylglucosamine transferase | Undecaprenyl-diphospho-N-acetylmuramoyl-L-alanyl-gamma-D-glutamyl-L-lysyl-D-alanyl-D-alanine + UDP-N-acetyl-alpha-D-glucosamine(2-) => proton + Undecaprenyl-diphospho-N-acetylmuramoyl-(N-acetylglucosamine)-L-alanyl-gamma-D-glutamyl-L-lysyl-D-alanyl-D-alanine + UDP | cytosol | 2.4.1.227 | g.23362.CDS.565 | -
GLNSP2: glutamine synthetase (uaaGgla) | ATP + Ammonium + Undecaprenyl-diphospho-N-acetylmuramoyl-(N-acetylglucosamine)-L-alanyl-gamma-D-glutamyl-L-lysyl-D-alanyl-D-alanine => ADP + proton + hydrogenphosphate + Undecaprenyl-diphospho-N-acetylmuramoyl-(N-acetylglucosamine)-L-alanyl-D-isoglutaminyl-L-lysyl-D-alanyl-D-alanine | cytosol | 6.3.1.2 | g.23362.CDS.1501 | -
PAPPT3: phospho-N-acetylmuramoyl-pentapeptide-transferase (meso-2,6-diaminopimelate) | Undecaprenyl phosphate + UDP-N-acetylmuramoyl-L-alanyl-D-glutamyl-meso-2,6-diaminopimeloyl-D-alanyl-D-alanine => Undecaprenyl-diphospho-N-acetylmuramoyl-L-alanyl-D-glutamyl-meso-2,6-diaminopimeloyl-D-alanyl-D-alanine + UMP | cytosol | 2.7.8.13 | g.23362.CDS.536 or g.23362.CDS.319 | -
UAGPT3: UDP-N-acetylglucosamine-N-acetylmuramyl-(pentapeptide)pyrophosphoryl-undecaprenol N-acetylglucosamine transferase | UDP-N-acetyl-alpha-D-glucosamine(2-) + Undecaprenyl-diphospho-N-acetylmuramoyl-L-alanyl-D-glutamyl-meso-2,6-diaminopimeloyl-D-alanyl-D-alanine => proton + Undecaprenyl-diphospho-N-acetylmuramoyl-(N-acetylglucosamine)-L-ala-D-glu-meso-2,6-diaminopimeloyl-D-ala-D-ala + UDP | cytosol | 2.4.1.227 | g.23362.CDS.565 | -
GLNSP3: glutamine synthetase (uaagmda) | ATP + Ammonium + Undecaprenyl-diphospho-N-acetylmuramoyl-(N-acetylglucosamine)-L-ala-D-glu-meso-2,6-diaminopimeloyl-D-ala-D-ala => ADP + proton + hydrogenphosphate + Undecaprenyl-diphospho-N-acetylmuramoyl-(N-acetylglucosamine)-L-alanyl-D-glutaminyl-meso-2,6-diaminopimeloyl-D-alanyl-D-alanine | cytosol | 6.3.1.2 | g.23362.CDS.1501 | -
PEPGLY: Peptidoglycan subunit synthesis | Peptidoglycan polymer (n-1 subunits) + proton + Undecaprenyl-diphospho-N-acetylmuramoyl-(N-acetylglucosamine)-L-ala-D-glu-meso-2,6-diaminopimeloyl-D-ala-D-ala => Peptidoglycan polymer (n subunits) + Carbon dioxide + Undecaprenyl diphosphate | cytosol | - | g.23362.CDS.746 or g.23362.CDS.1980 or g.23362.CDS.2036 or g.23362.CDS.1304 | -
UDCPDP: undecaprenyl-diphosphatase | Water + Undecaprenyl diphosphate => proton + hydrogenphosphate + Undecaprenyl phosphate | cytosol | 3.6.1.27 | g.23362.CDS.148 | -
TECAGE: Teichoic acid glucose substituted export | Peptidoglycan polymer (n-1 subunits) + Prenol-45n teichoic acid-glucose substituted <=> glycerol teichoic acid (n=45), linked, glucose substituted + Undecaprenyl phosphate | cytosol | - | - | -
TECAUE: Teichoic acid unsubstituted export | Peptidoglycan polymer (n-1 subunits) + Prenol-45n teichoic acid <=> glycerol teichoic acid (n=45), linked, unsubstituted + Undecaprenyl phosphate | cytosol | - | - | -
PGPGT: Polyglycerol-phosphate alpha-glucosyltransferase | Prenol-45n teichoic acid + 45 UDPglucose <=> 45 proton + Prenol-45n teichoic acid-glucose substituted + 45 UDP | cytosol | - | - | -
ETHAAL: Ethanolamine ammonia-lyase | Ethanolamine => Acetaldehyde + Ammonium | cytosol | 4.3.1.7 | g.23362.CDS.2214 | -
G1PACT: glucosamine-1-phosphate N-acetyltransferase | Acetyl-CoA + D-Glucosamine 1-phosphate => N-Acetyl-D-glucosamine 1-phosphate + Coenzyme A + proton | cytosol | 2.3.1.157 | 1035184.3.peg.316 or 1035184.3.peg.317 | -
GLNSP1: glutamine synthetase (uaaAgld) | ATP + Ammonium + Undecaprenyl-diphospho-N-acetylmuramoyl-(N-acetylglucosamine)-L-alanyl-D-glutamyl-L-lysyl-D-alanyl-D-alanine => ADP + proton + hydrogenphosphate + Undecaprenyl-diphospho-N-acetylmuramoyl-(N-acetylglucosamine)-L-alanyl-D-glutaminyl-L-lysyl-D-alanyl-D-alanine | cytosol | 6.3.1.2 | g.23362.CDS.1501 | -
HDG3PACT: Hexadecanoyl(palmitoyl)-glycerol-3-phosphate O-acyltransferase | Glycerol 3-phosphate + fa6coa,Iso-C16:0 CoA Isohexadecanoyl-CoA <=> 1-hexadecanoyl-sn-glycerol 3-phosphate + Coenzyme A | cytosol | - | (g.23362.CDS.2186) and (g.23362.CDS.91 or g.23362.CDS.30) | -
IHDUDPMG: isoheptadecanoyl-UDP-glucosyltransferase (monoglucosyl) | 1,2-Diisoheptadecanoyl-sn-glycerol + UDPglucose <=> proton + Monoglucosyl-1,2 diisoheptadecanoylglycerol + UDP | cytosol | - | - | -
IHDUDPG: isoheptadecanoyl-UDP-glucosyltransferase (diglucosyl) | Monoglucosyl-1,2 diisoheptadecanoylglycerol + UDPglucose <=> Diglucosyl-1,2 diisoheptadecanoylglycerol + proton + UDP | cytosol | - | - | -
TECA1SI17: isoheptadecanoyl-lipoteichoic acid synthesis (n=24), linked, unsubstituted | 24 CDPglycerol + Diglucosyl-1,2 diisoheptadecanoylglycerol <=> 24 CMP + 24 proton + Isoheptadecanoyllipoteichoic acid (n=24), linked, unsubstituted | cytosol | 2.7.8.12 | - | -
TECA2SI17: Isoheptadecanoyl-lipoteichoic acid synthesis n=24 linked glucose substituted | Isoheptadecanoyllipoteichoic acid (n=24), linked, unsubstituted + 24 UDPglucose <=> 24 proton + Isoheptadecanoyllipoteichoic acid (n=24), linked, glucose substituted + 24 UDP | cytosol | - | - | -
TECA3SI17: Isoheptadecanoyl-lipoteichoic acid synthesis n=24 unlinked D-alanine substituted | 24 D-alanine + 24 ATP + Isoheptadecanoyllipoteichoic acid (n=24), linked, unsubstituted => 24 AMP + 24 Water + Isoheptadecanoyllipoteichoic acid (n=24), linked, D-alanine substituted + 24 Diphosphate | cytosol | - | g.23362.CDS.2109 or g.23362.CDS.2047 or g.23362.CDS.2249 | -
TECA5SI17: isoheptadecanoyl-lipoteichoic acid synthesis (n=24), linked, N-acetylglucosamine substituted | Isoheptadecanoyllipoteichoic acid (n=24), linked, unsubstituted + 24 UDP-N-acetyl-alpha-D-glucosamine(2-) <=> 24 proton + Isoheptadecanoyllipoteichoic acid (n=24), linked, N-acetyl-D-glucosamine + 24 UDP | cytosol | 2.7.8.- | g.23362.CDS.632 or g.23362.CDS.400 | -
PGAMT: phosphoglucosamine mutase | D-Glucosamine 1-phosphate <=> D-Glucosamine 6-phosphate | cytosol | 5.4.2.10 | 1035184.3.peg.964 | -
SGAT: Stearoyl-glycerol-3-phosphate O-acyltransferase | Glycerol 3-phosphate + Stearoyl-CoA (n-C18:0CoA) => 1-octadecanoyl-sn-glycerol 3-phosphate + Coenzyme A | cytosol | - | (g.23362.CDS.2186) and (g.23362.CDS.30 or g.23362.CDS.91) | -
SUDPMGT: Stearoyl-UDP-glucosyltransferase monoglucosyl | 1,2-Diacyl-sn-glycerol (dioctadecanoyl, n-C18:0) + UDPglucose => proton + Monoglucosyl-1,2 distearoylglycerol + UDP | cytosol | - | - | -
SUDPDGT: Stearoyl-UDP-glucosyltransferase diglucosyl | Monoglucosyl-1,2 distearoylglycerol + UDPglucose => Diglucosyl-1,2 distearoylglycerol + proton + UDP | cytosol | - | - | -
TECA1S180: stearoyl-lipoteichoic acid synthesis (n=24), linked, unsubstituted | 24 CDPglycerol + Diglucosyl-1,2 distearoylglycerol <=> 24 CMP + 24 proton + Stearoyllipoteichoic acid (n=24), linked, unsubstituted | cytosol | 2.7.8.12 | - | -
TECA2S180: Stearoyl-lipoteichoic acsd synthesis n=24 linked glucose substituted | Stearoyllipoteichoic acid (n=24), linked, unsubstituted + 24 UDPglucose <=> 24 proton + Stearoyllipoteichoic acid (n=24), linked, glucose substituted + 24 UDP | cytosol | - | - | -
TECA3S180: Stearoyl-lipoteichoic acid synthesis n=24 unlinked D-alanine substituted | 24 D-alanine + 24 ATP + Stearoyllipoteichoic acid (n=24), linked, unsubstituted => 24 AMP + 24 Water + 24 Diphosphate + Stearoyllipoteichoic acid (n=24), linked, D-alanine substituted | cytosol | - | g.23362.CDS.2109 or g.23362.CDS.2047 or g.23362.CDS.2249 | -
TECA5S180: stearoyl-lipoteichoic acid synthesis (n=24), linked, N-acetylglucosamine substituted | Stearoyllipoteichoic acid (n=24), linked, unsubstituted + 24 UDP-N-acetyl-alpha-D-glucosamine(2-) <=> 24 proton + Stearoyllipoteichoic acid (n=24), linked, N-acetyl-D-glucosamine + 24 UDP | cytosol | 2.7.8.- | g.23362.CDS.632 or g.23362.CDS.400 | -
TDG3PACT: Tetradecanoyl-CoA(myristoyl)-glycerol-3-phosphate O-acyltransferase | Glycerol 3-phosphate + Tetradecanoyl-CoA (n-C14:0CoA) <=> 1-tetradecanoyl-sn-glycerol 3-phosphate + Coenzyme A | cytosol | - | (g.23362.CDS.91 or g.23362.CDS.30) and (g.23362.CDS.2186) | -
TDPDRE: DTDP-4-Dehydrorhamnose 3, 5-Epimerase | dTDP-4-dehydro-6-deoxy-alpha-D-glucose(2-) => dTDP-4-dehydro-6-deoxy-L-mannose(2-) | cytosol | 5.1.3.13 | g.23362.CDS.1588 | -
TECA1SAI17: anteisoheptadecanoyl-lipoteichoic acid synthesis (n=24), linked, unsubstituted | 24 CDPglycerol + Diglucosyl-1,2 dianteisoheptadecanoylglycerol <=> Anteisoheptadecanoyllipoteichoic acid (n=24), linked, unsubstituted + 24 CMP + 24 proton | cytosol | 2.7.8.12 | - | -
TECA2SAI17: Anteisoheptadecanoyl-lipoteichoic acid synthesis n=24 linked glucose substituted | Anteisoheptadecanoyllipoteichoic acid (n=24), linked, unsubstituted + 24 UDPglucose <=> Anteisoheptadecanoyllipoteichoic acid (n=24), linked, glucose substituted + 24 proton + 24 UDP | cytosol | - | - | -
TECA3SAI17: Anteisoheptadecanoyl-lipoteichoic acid synthesis n=24 unlinked D-alanine substituted | Anteisoheptadecanoyllipoteichoic acid (n=24), linked, unsubstituted + 24 D-alanine + 24 ATP => Anteisoheptadecanoyllipoteichoic acid (n=24), linked, D-alanine substituted + 24 AMP + 24 Water + 24 Diphosphate | cytosol | - | g.23362.CDS.2047 or g.23362.CDS.2109 or g.23362.CDS.2249 | -
TECA5SAI17: anteisoheptadecanoyl-lipoteichoic acid synthesis (n=24), linked, N-acetylglucosamine substituted | Anteisoheptadecanoyllipoteichoic acid (n=24), linked, unsubstituted + 24 UDP-N-acetyl-alpha-D-glucosamine(2-) <=> Anteisoheptadecanoyllipoteichoic acid (n=24), linked, N-acetyl-D-glucosamine + 24 proton + 24 UDP | cytosol | 2.7.8.- | g.23362.CDS.400 or g.23362.CDS.632 | -
TECA3S140: Myristoyl-lipoteichoic acid synthesis n=24 unlinked D-alanine substituted | 24 D-alanine + 24 ATP + Myristoyllipoteichoic acid (n=24), linked, unsubstituted => 24 AMP + 24 Water + Myristoyllipoteichoic acid (n=24), linked, D-alanine substituted + 24 Diphosphate | cytosol | - | g.23362.CDS.2249 or g.23362.CDS.2109 or g.23362.CDS.2047 | -
TECA3S160: Palmitoyl-lipoteichoic acid synthesis n=24 unlinked D-alanine substituted | 24 D-alanine + 24 ATP + Palmitoyllipoteichoic acid (n=24), linked, unsubstituted => 24 AMP + 24 Water + Palmitoyllipoteichoic acid (n=24), linked, D-alanine substituted + 24 Diphosphate | cytosol | - | g.23362.CDS.2109 or g.23362.CDS.2047 or g.23362.CDS.2249 | -
TECA3SAI15: Anteisopentadecanoyl-lipoteichoic acid synthesis n=24 unlinked D-alanine substituted | Anteisopentadecanoyllipoteichoic acid (n=24), linked, unsubstituted + 24 D-alanine + 24 ATP => Anteisopentadecanoyllipoteichoic acid (n=24), linked, D-alanine substituted + 24 AMP + 24 Water + 24 Diphosphate | cytosol | - | g.23362.CDS.2249 or g.23362.CDS.2109 or g.23362.CDS.2047 | -
TECA3SI14: Isotetradecanoyl-lipoteichoic acid synthesis n=24 unlinked D-alanine substituted | 24 D-alanine + 24 ATP + Isotetradecanoyllipoteichoic acid (n=24), linked, unsubstituted => 24 AMP + 24 Water + Isotetradecanoyllipoteichoic acid (n=24), linked, D-alanine substituted + 24 Diphosphate | cytosol | - | g.23362.CDS.2249 or g.23362.CDS.2047 or g.23362.CDS.2109 | -
TECA3SI15: Isopentadecanoyl-lipoteichoic acid synthesis n=24 unlinked D-alanine substituted | 24 D-alanine + 24 ATP + Isopentadecanoyllipoteichoic acid (n=24), linked, unsubstituted => 24 AMP + 24 Water + Isopentadecanoyllipoteichoic acid (n=24), linked, D-alanine substituted + 24 Diphosphate | cytosol | - | g.23362.CDS.2109 or g.23362.CDS.2047 or g.23362.CDS.2249 | -
TECA3SI16: Isohexadecanoyl-lipoteichoic acid synthesis n=24 unlinked D-alanine substituted | 24 D-alanine + 24 ATP + Isohexadecanoyllipoteichoic acid (n=24), linked, unsubstituted => 24 AMP + 24 Water + Isohexadecanoyllipoteichoic acid (n=24), linked, D-alanine substituted + 24 Diphosphate | cytosol | - | g.23362.CDS.2249 or g.23362.CDS.2109 or g.23362.CDS.2047 | -
TECA5S140: myristoyl-lipoteichoic acid synthesis (n=24), linked, N-acetylglucosamine substituted | Myristoyllipoteichoic acid (n=24), linked, unsubstituted + 24 UDP-N-acetyl-alpha-D-glucosamine(2-) <=> 24 proton + Myristoyllipoteichoic acid (n=24), linked, N-acetyl-D-glucosamine + 24 UDP | cytosol | 2.7.8.- | g.23362.CDS.632 or g.23362.CDS.400 | -
TECA5S160: palmitoyl-lipoteichoic acid synthesis (n=24), linked, N-acetylglucosamine substituted | Palmitoyllipoteichoic acid (n=24), linked, unsubstituted + 24 UDP-N-acetyl-alpha-D-glucosamine(2-) <=> 24 proton + Palmitoyllipoteichoic acid (n=24), linked, N-acetyl-D-glucosamine + 24 UDP | cytosol | 2.7.8.- | g.23362.CDS.632 or g.23362.CDS.400 | -
TECA5SAI15: anteisopentadecanoyl-lipoteichoic acid synthesis (n=24), linked, N-acetylglucosamine substituted | Anteisopentadecanoyllipoteichoic acid (n=24), linked, unsubstituted + 24 UDP-N-acetyl-alpha-D-glucosamine(2-) <=> Anteisopentadecanoyllipoteichoic acid (n=24), linked, N-acetyl-D-glucosamine + 24 proton + 24 UDP | cytosol | 2.7.8.- | g.23362.CDS.400 or g.23362.CDS.632 | -
TECA5SI14: isotetradecanoyl-lipoteichoic acid synthesis (n=24), linked, N-acetylglucosamine substituted | Isotetradecanoyllipoteichoic acid (n=24), linked, unsubstituted + 24 UDP-N-acetyl-alpha-D-glucosamine(2-) <=> 24 proton + Isotetradecanoyllipoteichoic acid (n=24), linked, N-acetyl-D-glucosamine + 24 UDP | cytosol | 2.7.8.- | g.23362.CDS.400 or g.23362.CDS.632 | -
TECA5SI15: isopentadecanoyl-lipoteichoic acid synthesis (n=24), linked, N-acetylglucosamine substituted | Isopentadecanoyllipoteichoic acid (n=24), linked, unsubstituted + 24 UDP-N-acetyl-alpha-D-glucosamine(2-) <=> 24 proton + Isopentadecanoyllipoteichoic acid (n=24), linked, N-acetyl-D-glucosamine + 24 UDP | cytosol | 2.7.8.- | g.23362.CDS.632 or g.23362.CDS.400 | -
TECA5SI16: isohexadecanoyl-lipoteichoic acid synthesis (n=24), linked, N-acetylglucosamine substituted | Isohexadecanoyllipoteichoic acid (n=24), linked, unsubstituted + 24 UDP-N-acetyl-alpha-D-glucosamine(2-) <=> 24 proton + Isohexadecanoyllipoteichoic acid (n=24), linked, N-acetyl-D-glucosamine + 24 UDP | cytosol | 2.7.8.- | g.23362.CDS.400 or g.23362.CDS.632 | -
UAPGR: UDP-N-acetylenolpyruvoylglucosamine reductase | proton + Nicotinamide adenine dinucleotide phosphate - reduced + UDP-N-acetyl-3-O-(1-carboxyvinyl)-D-glucosamine => Nicotinamide adenine dinucleotide phosphate + UDP-N-acetylmuramate | cytosol | 1.1.1.158 | g.23362.CDS.537 | -
UAMAS: UDP-N-acetylmuramoyl-L-alanine synthetase | L-alanine + ATP + UDP-N-acetylmuramate => ADP + proton + hydrogenphosphate + UDP-N-acetylmuramoyl-L-alanine | cytosol | 6.3.2.8 | g.23362.CDS.1420 | -
UAMAGS: UDP-N-acetylmuramoyl-L-alanyl-D-glutamate synthetase | ATP + D-Glutamate + UDP-N-acetylmuramoyl-L-alanine => ADP + proton + hydrogenphosphate + UDP-N-acetylmuramoyl-L-alanyl-D-glutamate | cytosol | 6.3.2.9 | g.23362.CDS.818 | -
UAAGDS: UDP-N-acetylmuramoyl-L-alanyl-D-glutamyl-meso-2,6-diaminopimelate synthetase | meso-2,6-Diaminoheptanedioate + ATP + UDP-N-acetylmuramoyl-L-alanyl-D-glutamate => ADP + proton + hydrogenphosphate + UDP-N-acetylmuramoyl-L-alanyl-D-gamma-glutamyl-meso-2,6-diaminopimelate | cytosol | 6.3.2.13 | - | -
UGMDDS: UDP-N-acetylmuramoyl-L-alanyl-D-glutamyl-meso-2,6-diaminopimeloyl-D-alanyl-D-alanine synthetase | D-Alanyl-D-alanine + ATP + UDP-N-acetylmuramoyl-L-alanyl-D-gamma-glutamyl-meso-2,6-diaminopimelate => ADP + proton + hydrogenphosphate + UDP-N-acetylmuramoyl-L-alanyl-D-glutamyl-meso-2,6-diaminopimeloyl-D-alanyl-D-alanine | cytosol | 6.3.2.15 | g.23362.CDS.1707 | -
UDCPDPS: Undecaprenyl diphosphate synthase | Farnesyl diphosphate + 8 Isopentenyl diphosphate => 8 Diphosphate + Undecaprenyl diphosphate | cytosol | 2.5.1.31 | g.23362.CDS.1290 | -